A KEGG organism pathway
Organism: Uruburuella suis (Prokaryotes > Bacteria > Betaproteobacteria > Uruburuella)
Projected from a reference pathway through KEGG orthologs, so not all of it need apply to this organism.

Reactions
- Malonyl-CoA + Acyl-carrier protein => Malonyl-[acyl-carrier protein]. Malonyl-CoA + Acyl-carrier protein <=> CoA + Malonyl-[acyl-carrier protein] (R01626, EC 2.3.1.39). Catalysed by [acyl-carrier-protein] S-malonyltransferase: fabD (LVJ78_03830).
- Apo-[acyl-carrier protein] => Acyl-carrier protein. CoA + Apo-[acyl-carrier protein] <=> Adenosine 3',5'-bisphosphate + Acyl-carrier protein (R01625, EC 2.7.8.7). Catalysed by holo-[acyl-carrier protein] synthase: acpS (LVJ78_09730).

Other genes on the map
- LVJ78_04845: phosphopantetheine-binding protein [K02078]
- LVJ78_04850: acyl carrier protein [K02078]
- acpP (LVJ78_10050): acyl carrier protein [K02078]
- LVJ78_10525: acyl carrier protein [K02078]

Name of this pathway: Mycolic acid biosynthesis - Uruburuella suis
KEGG pathway usu00074
Class: Metabolism > Lipid metabolism

Mycolic acids are alpha-alkyl, beta-hydroxy long-chain fatty acids, which are essential components of the cell walls of mycobacteria and related bacteria such as Nocardia and Rhodococcus. The structures of mycolic acids are composed of a meromycolic chain and an alpha-branch. Functional groups and carbon chain lengths vary depending on the genus, species and strain levels of bacteria. Corynebacteria also synthesize mycolic acids, called corynomycolic acids, which are shorter and less modified than mycobacterial mycolic acids. In mycobacteria, the biosynthetic pathway starts with de novo synthesis and elongation of fatty acids by FAS I and FAS II, respectively. FAS II products undergo further elongation, desaturation and modification to produce meromycolic acids, while carboxylation of very-long-chain acyl-CoA further elongated by FAS I yields carboxyacyl-CoA (alpha-branch). Mycolic beta-ketoester formed by condensation of the activated meromycolic chain and the carboxylated acyl chain, upon reduction, leads to the mature mycolate, TMM (trehalose monomycolate). Mycolyltransferase (Ag85) then catalyzes the transfer of a mycolate from TMM to the cell wall arabinogalactan and to other TMMs to form mAGP and TDM (trehalose dimycolate), respectively.
